Purine nucleotide biosynthesis in Vibrio pectenicida

Class: Purine metabolism. Proteins placed by automatic annotation (unreviewed entries).

Other members. Genes: purR (EJA03_09800, A0A427U3E6)
